L-arginine biosynthesis II (acetyl cycle)

Organism: Capsicum annuum
Source: CannuumCyc enzyme list, placed on PMN pathways by enzyme name (computationally predicted pathway/genome database)

Reactions in order:
1. acetyl-CoA + L-glutamate => N-acetyl-L-glutamate + coenzyme A + H+ (EC 2.3.1.1; N-ACETYLTRANSFER-RXN)
   enzyme: N-acetylglutamate synthase, encoded by CA12g10400, CA02g25350, CA09g04640
2. N-acetyl-L-glutamate + ATP => N-acetylglutamyl-phosphate + ADP (EC 2.7.2.8; ACETYLGLUTKIN-RXN)
   enzyme: acetylglutamate kinase, encoded by CA12g05380
   follows step 5
3. H+ + N-acetylglutamyl-phosphate + NADPH => N-acetyl-L-glutamate 5-semialdehyde + NADP+ + phosphate (EC 1.2.1.38; N-ACETYLGLUTPREDUCT-RXN)
   enzyme: N-acetylglutamylphosphate reductase, encoded by CA08g17710
4. L-glutamate + N-acetyl-L-glutamate 5-semialdehyde <=> N-acetyl-L-ornithine + 2-oxoglutarate (EC 2.6.1.11; ACETYLORNTRANSAM-RXN)
   enzyme: N-acetylornithine aminotransferase, encoded by CA01g03300, CA01g03330
5. L-glutamate + N-acetyl-L-ornithine => N-acetyl-L-glutamate + L-ornithine (EC 2.3.1.35; GLUTAMATE-N-ACETYLTRANSFERASE-RXN)
   enzyme: acetylornithine acetyltransferase, encoded by CA09g04640
6. 2 ATP + L-glutamine + hydrogen carbonate + H2O => L-glutamate + carbamoyl phosphate + 2 ADP + phosphate + 2 H+ (EC 6.3.5.5; CARBPSYN-RXN)
   enzyme: carbamoyl phosphate synthetase, encoded by CA00g00200, CA06g23630, CA06g23640, CA09g16540, CA03g29690, CA09g14820
7. L-ornithine + carbamoyl phosphate <=> H+ + L-citrulline + phosphate (EC 2.1.3.3; ORNCARBAMTRANSFER-RXN)
   enzyme: ornithine carbamoyltransferase, encoded by CA12g17590, CA04g20930, CA06g09060
   follows step 5
8. L-aspartate + L-citrulline + ATP => H+ + L-arginino-succinate + diphosphate + AMP (EC 6.3.4.5; ARGSUCCINSYN-RXN)
   enzyme: argininosuccinate synthase, encoded by CA00g71380
9. L-arginino-succinate => L-arginine + fumarate (EC 4.3.2.1; ARGSUCCINLYA-RXN)
   enzyme: argininosuccinate lyase, encoded by CA04g16200, CA04g16210

Genes (19): CA12g10400, CA02g25350, CA09g04640, CA12g05380, CA08g17710, CA01g03300, CA01g03330, CA00g00200, CA06g23630, CA06g23640, CA09g16540, CA03g29690, CA09g14820, CA12g17590, CA04g20930, CA06g09060, CA00g71380, CA04g16200, CA04g16210

Identifier: ARGSYNBSUB-PWY
Pathway class: L-arginine Biosynthesis
Linked pathways: L-glutamate -> L-glutamate Biosynthesis
Evidence in the reference record: computational

Summary (from the reference record of this pathway):
In bacteria, fungi and plants, arginine is synthesized from ornithine. Ornithine can be formed either from the liner pathway (arginine biosynthesis I (via L-ornithine)), or from the cyclic pathway (depicted here). In the linear pathway, acetylornithine deacetylase (NAOD) is required for releasing ornithine from acetylornithine. NAOD activity has not been reported in plants. In the cyclic pathway, acetylornithine:N-acetylglutamate actyltransferase is required for releasing ornithine from acetylornithine. Arabidopsis homologs have been identified for catalyzing each of the steps in arginine biosynthesis. Yet, none has been demonstrated with enzyme activity experimentally.
